Propanoate metabolism in Mycobacterium farcinogenes
Subsystem of 1802.11 (emmamglass/ProbioticsAndWomensHealth), a genome-scale metabolic model of Mycobacterium farcinogenes. It holds 10 reactions and 24 genes.
The model file names no subsystems; reactions are grouped by the subsystem or pathway that their identifiers have in BiGG, VMH, KEGG or MetaCyc, so a group may be only a fragment of its pathway.
The model names genes by KEGG entries, such as mft:XA26_40880. These are probably homologs, not this organism's own genes.

reaction | equation | compartment | EC | gene rule | PMID
2-Hydroxybutane-1,2,3-tricarboxylate hydro-lyase | 2-Methylcitrate ⇌ cis-2-Methylaconitate + H2O | cytosol | 4.2.1.79 | mft:XA26_40880 | -
(2S,3R)-3-Hydroxybutane-1,2,3-tricarboxylate pyruvate-lyase | Methylisocitrate ⇌ Pyruvate + Succinate | cytosol | 4.1.3.30 | mnr:ACZ75_11450 or mft:XA26_40870 | -
Malonyl-Coa:Pyruvate Carboxytransferase | Pyruvate + Malonyl-CoA ⇌ Acetyl-CoA + Oxaloacetate | cytosol | 2.1.3.1 | mft:XA26_59530 | -
Propane-1,2-Diol Hydro-Lyase | (2S)-propane-1,2-diol → Propanal + H2O | cytosol | 4.2.1.28 | msm:MSMEG_0496 or mft:XA26_57060 or msm:MSMEG_1547 or mgo:AFA91_31175 or mgo:AFA91_31185 or mdx:BTO20_16730 or mft:XA26_57070 | -
Propane-1,3-diol:NAD+ 1-oxidoreductase | NADH + H+ + Propanal ⇌ Optal + NAD | cytosol | 1.1.1.1, 1.1.1.202 | yel:LC20_02023 | -
ATP:propanoate phosphotransferase | Propionate + ATP ⇌ ADP + Propionyl phosphate | cytosol | 2.7.2.1, 2.7.2.15 | achr:C2U31_11105 or mft:XA26_07440 | -
PTAALT-RXN | Phosphate + Propionyl-CoA ⇌ Propionyl phosphate + CoA | cytosol | 2.3.1.-, 2.3.1.222, 2.3.1.8 | mft:XA26_07430 or rtg:NCTC13098_06494 | -
ATP:propanoate adenyltransferase | ATP + Propionate → Propionyladenylate + PPi | cytosol | 6.2.1.1, 6.2.1.17 | lok:Loa_02491 or msv:Mesil_1587 or mft:XA26_12180 or rch:RUM_09930 or tcb:TCARB_0218 or myv:G155_27310 or myv:G155_23820 | -
Propionyladenylate:Coa Propionyltransferase | CoA + Propionyladenylate ⇌ AMP + H+ + Propionyl-CoA | cytosol | 6.2.1.1, 6.2.1.17 | lok:Loa_02491 or msv:Mesil_1587 or mft:XA26_12180 or rch:RUM_09930 or tcb:TCARB_0218 or myv:G155_27310 or myv:G155_23820 | -
2-Hydroxybutyrate:NAD+ oxidoreductase | 2-Hydroxybutyrate + NAD ⇌ NADH + H+ + 2-Oxobutyrate | cytosol | 1.1.1.27 | mll:B1R94_01170 | -